Pathway: Galactose metabolism - Geomonas oryzisoli
KEGG pathway ger00052
Organism: Geomonas oryzisoli (Prokaryotes > Bacteria > Thermodesulfobacteriota > Geomonas)
Genes are placed on KEGG's reference pathway by orthology. The organism may not use every step.
Only part of this genome's gene assignments is listed here.
Class: Metabolism > Carbohydrate metabolism

## Reactions
  UDP-alpha-D-galactose <=> UDP-glucose. UDP-glucose <=> UDP-alpha-D-galactose (R00291, EC 5.1.3.2). Catalysed by UDP-glucose 4-epimerase: galE (KP004_04430).
  D-Tagatose 6-phosphate <=> D-Tagatose 1,6-bisphosphate. D-Tagatose 6-phosphate + ATP <=> D-Tagatose 1,6-bisphosphate + ADP (R03236, EC 2.7.1.11). Catalysed by 6-phosphofructokinase 1: pfkA (KP004_08505); ATP-dependent phosphofructokinase / diphosphate-dependent phosphofructokinase: KP004_05470, KP004_06585.
  D-Tagatose 6-phosphate <=> D-Tagatose 1,6-bisphosphate. CTP + D-Tagatose 6-phosphate <=> CDP + D-Tagatose 1,6-bisphosphate (R03237, EC 2.7.1.11). Catalysed by 6-phosphofructokinase 1: pfkA.
  D-Tagatose 6-phosphate <=> D-Tagatose 1,6-bisphosphate. UTP + D-Tagatose 6-phosphate <=> UDP + D-Tagatose 1,6-bisphosphate (R03238, EC 2.7.1.11). Catalysed by 6-phosphofructokinase 1: pfkA.
  D-Tagatose 6-phosphate <=> D-Tagatose 1,6-bisphosphate. ITP + D-Tagatose 6-phosphate <=> IDP + D-Tagatose 1,6-bisphosphate (R03239, EC 2.7.1.11). Catalysed by 6-phosphofructokinase 1: pfkA.
  alpha-D-Glucose <=> alpha-D-Glucose 6-phosphate. ATP + alpha-D-Glucose <=> ADP + alpha-D-Glucose 6-phosphate (R01786, EC 2.7.1.2). Catalysed by glucokinase: glk (KP004_08920); glucokinase: KP004_13425.
  D-Glucose 1-phosphate <=> UDP-glucose. UTP + D-Glucose 1-phosphate <=> Diphosphate + UDP-glucose (R00289, EC 2.7.7.9). Catalysed by UTP--glucose-1-phosphate uridylyltransferase: galU (KP004_12640).
